# Glycine, serine and threonine metabolism - Cnuibacter physcomitrellae
KEGG pathway cphy00260
Organism: Cnuibacter physcomitrellae (Prokaryotes > Bacteria > Actinomycetota > Cnuibacter)
Projected from a reference pathway through KEGG orthologs, so not all of it need apply to this organism.
Class: Metabolism > Amino acid metabolism

Serine is derived from 3-phospho-D-glycerate, an intermediate of glycolysis, and glycine is derived from serine. Threonine is an essential amino acid, which animals cannot synthesize. In bacteria and plants, threonine is derived from aspartate.

Threonine biosynthesis, aspartate => homoserine => threonine (module M00018, complete in this genome):
Step 1: L-Aspartate => 4-Phospho-L-aspartate. ATP + L-Aspartate <=> ADP + 4-Phospho-L-aspartate (R00480, EC 2.7.2.4). Catalysed by aspartate kinase: B5808_13680.
Step 2: 4-Phospho-L-aspartate => L-Aspartate 4-semialdehyde. L-Aspartate 4-semialdehyde + Orthophosphate + NADP+ <=> 4-Phospho-L-aspartate + NADPH + H+ (R02291, EC 1.2.1.11). Catalysed by aspartate-semialdehyde dehydrogenase: B5808_13675.
Step 3: L-Aspartate 4-semialdehyde <=> L-Homoserine. L-Homoserine + NAD+ <=> L-Aspartate 4-semialdehyde + NADH + H+ (R01773, EC 1.1.1.3). Catalysed by homoserine dehydrogenase: B5808_10425. Alternatively: L-Homoserine + NADP+ <=> L-Aspartate 4-semialdehyde + NADPH + H+ (R01775, EC 1.1.1.3). Catalysed by homoserine dehydrogenase: B5808_10425.
Step 4: L-Homoserine => O-Phospho-L-homoserine. ATP + L-Homoserine <=> ADP + O-Phospho-L-homoserine (R01771, EC 2.7.1.39). Catalysed by homoserine kinase: B5808_10415.
Step 5: O-Phospho-L-homoserine => L-Threonine. O-Phospho-L-homoserine + H2O <=> L-Threonine + Orthophosphate (R01466, EC 4.2.3.1). Catalysed by threonine synthase: B5808_10420.

Serine biosynthesis, glycerate-3P => serine (module M00020, complete in this genome):
Step 1: 3-Phospho-D-glycerate <=> 3-Phosphonooxypyruvate. 3-Phospho-D-glycerate + NAD+ <=> 3-Phosphonooxypyruvate + NADH + H+ (R01513, EC 1.1.1.95). Catalysed by D-3-phosphoglycerate dehydrogenase / 2-oxoglutarate reductase: B5808_00730, B5808_12425.
Step 2: 3-Phosphonooxypyruvate <=> O-Phospho-L-serine. O-Phospho-L-serine + 2-Oxoglutarate <=> 3-Phosphonooxypyruvate + L-Glutamate (R04173, EC 2.6.1.52). Catalysed by phosphoserine aminotransferase: B5808_05460.
Step 3: O-Phospho-L-serine => L-Serine. O-Phospho-L-serine + H2O <=> L-Serine + Orthophosphate (R00582, EC 3.1.3.3). Catalysed by phosphoserine phosphatase: B5808_08975.

Glycine cleavage system (module M00621, complete in this genome):
Step 1: Glycine + Lipoylprotein <=> [Protein]-S8-aminomethyldihydrolipoyllysine + CO2 (R03425, EC 1.4.4.2). Catalysed by glycine cleavage system P protein (glycine dehydrogenase): B5808_11160.
Step 2: [Protein]-S8-aminomethyldihydrolipoyllysine + Tetrahydrofolate <=> Dihydrolipoylprotein + 5,10-Methylenetetrahydrofolate + Ammonia (R04125, EC 2.1.2.10). Catalysed by glycine cleavage system T protein (aminomethyltransferase): B5808_11170.
Step 3: Dihydrolipoylprotein => Lipoylprotein. Dihydrolipoylprotein + NAD+ <=> Lipoylprotein + NADH + H+ (R03815, EC 1.8.1.4). Catalysed by dihydrolipoyl dehydrogenase: B5808_08420, B5808_09745.
Step 4: From the substrate of step 2: Glycine + Tetrahydrofolate => Ammonia + 5,10-Methylenetetrahydrofolate. Glycine + Tetrahydrofolate + NAD+ <=> 5,10-Methylenetetrahydrofolate + Ammonia + CO2 + NADH + H+ (R01221, EC 1.4.1.27). Catalysed by glycine cleavage system P protein (glycine dehydrogenase): B5808_11160; dihydrolipoyl dehydrogenase: B5808_08420, B5808_09745; glycine cleavage system T protein (aminomethyltransferase): B5808_11170; glycine cleavage system H protein: B5808_11165.

Betaine degradation, bacteria, betaine => pyruvate (module M00975, partly present):
Step 1: Betaine => N,N-Dimethylglycine. Reaction R13016. No gene is listed for this step.
Step 2: N,N-Dimethylglycine => Sarcosine. Reaction R01564 or R01565 or R13028. No gene is listed for this step.
Step 3: Sarcosine => Glycine. Sarcosine + H2O + Oxygen <=> Glycine + Formaldehyde + Hydrogen peroxide (R00610, EC 1.5.3.1). Catalysed by sarcosine oxidase: B5808_08105.
Step 4: Glycine <=> L-Serine. 5,10-Methylenetetrahydrofolate + Glycine + H2O <=> Tetrahydrofolate + L-Serine (R00945, EC 2.1.2.1). Catalysed by glycine hydroxymethyltransferase: B5808_05205.
Step 5: L-Serine => Pyruvate. L-Serine <=> Pyruvate + Ammonia (R00220, EC 4.3.1.17, 4.3.1.19). Catalysed by L-serine dehydratase: B5808_14040; threonine dehydratase: B5808_11345.

Further reactions:
L-Serine + L-Homocysteine => L-Cystathionine. L-Serine + L-Homocysteine <=> L-Cystathionine + H2O (R01290, EC 4.2.1.22). Catalysed by cystathionine beta-synthase: B5808_13965.
Betaine aldehyde => Betaine. Betaine aldehyde + NAD+ + H2O <=> Betaine + NADH + 2 H+ (R02565, EC 1.2.1.8). Catalysed by betaine-aldehyde dehydrogenase: B5808_02345.
Betaine aldehyde => Betaine. Betaine aldehyde + NADP+ + H2O <=> Betaine + NADPH + 2 H+ (R02566, EC 1.2.1.8). Catalysed by betaine-aldehyde dehydrogenase: B5808_02345.
L-Threonine <=> Glycine. L-Threonine <=> Glycine + Acetaldehyde (R00751, EC 4.1.2.48). Catalysed by threonine aldolase: B5808_16980.
Glycine <=> L-Allothreonine. L-Allothreonine <=> Glycine + Acetaldehyde (R06171, EC 4.1.2.48). Catalysed by threonine aldolase: B5808_16980.
L-Threonine => 2-Oxobutanoate. L-Threonine <=> 2-Oxobutanoate + Ammonia (R00996, EC 4.3.1.19). Catalysed by threonine dehydratase: B5808_11345.
L-Serine => L-Cysteine. L-Serine + Hydrogen sulfide <=> L-Cysteine + H2O (R00891, EC 4.2.1.22). Catalysed by cystathionine beta-synthase: B5808_13965.
L-Serine => L-Tryptophan. L-Serine + Indoleglycerol phosphate <=> L-Tryptophan + D-Glyceraldehyde 3-phosphate + H2O (R02722, EC 4.2.1.20). Catalysed by tryptophan synthase alpha chain: B5808_09250; tryptophan synthase beta chain: B5808_09255.
D-Glycerate => 2-Phospho-D-glycerate. D-Glycerate + ATP <=> 2-Phospho-D-glycerate + ADP (R08572, EC 2.7.1.165). Catalysed by glycerate 2-kinase: B5808_13890.
2-Phospho-D-glycerate <=> 3-Phospho-D-glycerate (R01518, EC 5.4.2.11). Catalysed by 2,3-bisphosphoglycerate-dependent phosphoglycerate mutase: B5808_05320.

Modules complete in this genome:
Serine biosynthesis, glycerate-3P => serine (M00020)
Threonine biosynthesis, aspartate => homoserine => threonine (M00018)
Glycine cleavage system (M00621)
